# RNA processing > messenger ribonucleoparticle (mRNP) export > TREX/THO mRNP trafficking complex > helicase (UAP56)

Organism: Carpinus fangiana
Source: MapMan bin assignment (PLAZA 5.0)

Genes assigned to this bin (1):
- Cfa027139

Identifier: 16.10.1.3
Parent bin: RNA processing > messenger ribonucleoparticle (mRNP) export > TREX/THO mRNP trafficking complex
